Organism: Eucalyptus grandis
Source: MapMan bin assignment (PLAZA 5.0)

Genes assigned to this bin (30):
Eucgr.G01992 Eucgr.G02009 Eucgr.H00553 Eucgr.H03888 Eucgr.H03891 Eucgr.H04099 Eucgr.H04105 LOC104417505 LOC104417507 LOC104419908 LOC104420998 LOC104422594 LOC104433552 LOC104434069 LOC104434070 LOC104435295 LOC104440623 LOC104441701 LOC104445814 LOC104445815 LOC104449246 LOC104453517 LOC104453581 LOC104453582 LOC104453583
LOC104453620 LOC104454454 LOC104456810 LOC104456811 LOC104456812

MapMan bin: Solute transport > carrier-mediated transport > APC superfamily > potassium cation transporter (HAK/KUP/KT)
Identifier: 24.2.3.11
Parent bin: Solute transport > carrier-mediated transport > APC superfamily
